Protein biosynthesis > translation initiation > eIF2A-eIF5B initiator tRNA carrier complex > Met-tRNA positioning component eIF5B
Tripterygium wilfordii, MapMan bin assignment (PLAZA 5.0)

Identifier: 17.4.3.2
Parent bin: Protein biosynthesis > translation initiation > eIF2A-eIF5B initiator tRNA carrier complex

Genes assigned to this bin (1):
- TWI32G1172
